MapMan bin: DNA damage response > nonhomologous end-joining (NHEJ) repair > DNA ligase (LIG6)
Species: Magnolia biondii
Database: MapMan bin assignment (PLAZA 5.0)
Identifier: 14.4.5
Parent bin: DNA damage response > nonhomologous end-joining (NHEJ) repair

Genes assigned to this bin (1):
- MBI16_g21169_MAGBIO
